Organism: Ramlibacter pinisoli. Proteins placed by automatic annotation (unreviewed entries).

Sub-pathway: 5-phospho-alpha-D-ribose 1-diphosphate from D-ribose 5-phosphate (route I)
Step 1 of 1: ribose-phosphate diphosphokinase (EC 2.7.6.1). Genes: prs (GON04_11210, A0A6N8ISW5)
  D-ribose 5-phosphate + ATP = 5-phospho-alpha-D-ribose 1-diphosphate + AMP + H(+) [RHEA:15609]

Pathway: 5-phospho-alpha-D-ribose 1-diphosphate biosynthesis (metabolic intermediate biosynthesis) in Ramlibacter pinisoli.
